Organism: Citrus clementina
Source: PlantRegMap
Method: promoter scan with the factor's binding motif, no further support

Genes with the motif in their promoter (369):
Ciclev10030181m.g, Ciclev10015907m.g, Ciclev10009622m.g, Ciclev10002541m.g, Ciclev10008619m.g, Ciclev10019611m.g, Ciclev10023101m.g, Ciclev10004937m.g, Ciclev10033608m.g, Ciclev10014270m.g, Ciclev10031390m.g, Ciclev10022043m.g, Ciclev10019747m.g, Ciclev10001649m.g, Ciclev10030632m.g, Ciclev10020189m.g, Ciclev10000725m.g, Ciclev10023893m.g, Ciclev10012447m.g, Ciclev10022760m.g, Ciclev10024323m.g, Ciclev10033049m.g, Ciclev10007656m.g, Ciclev10013071m.g, Ciclev10016559m.g,
Ciclev10013092m.g, Ciclev10028816m.g, Ciclev10021645m.g, Ciclev10010930m.g, Ciclev10014865m.g, Ciclev10030108m.g, Ciclev10015079m.g, Ciclev10002848m.g, Ciclev10033943m.g, Ciclev10014716m.g, Ciclev10005527m.g, Ciclev10000597m.g, Ciclev10026316m.g, Ciclev10014087m.g, Ciclev10014673m.g, Ciclev10029726m.g, Ciclev10013710m.g, Ciclev10025941m.g, Ciclev10012164m.g, Ciclev10019124m.g, Ciclev10009735m.g, Ciclev10024523m.g, Ciclev10033333m.g, Ciclev10008259m.g, Ciclev10022249m.g,
Ciclev10028563m.g, Ciclev10021060m.g, Ciclev10008439m.g, Ciclev10015189m.g, Ciclev10028262m.g, Ciclev10010352m.g, Ciclev10019032m.g, Ciclev10030931m.g, Ciclev10004026m.g, Ciclev10000978m.g, Ciclev10009080m.g, Ciclev10007236m.g, Ciclev10029679m.g, Ciclev10009264m.g, Ciclev10016695m.g, Ciclev10032186m.g, Ciclev10030935m.g, Ciclev10005327m.g, Ciclev10011771m.g, Ciclev10007428m.g, Ciclev10008442m.g, Ciclev10004590m.g, Ciclev10024360m.g, Ciclev10006103m.g, Ciclev10022980m.g,
Ciclev10001046m.g, Ciclev10003336m.g, Ciclev10013069m.g, Ciclev10017990m.g, Ciclev10012614m.g, Ciclev10020813m.g, Ciclev10007994m.g, Ciclev10024269m.g, Ciclev10021441m.g, Ciclev10016499m.g, Ciclev10027433m.g, Ciclev10007720m.g, Ciclev10018230m.g, Ciclev10020585m.g, Ciclev10028672m.g, Ciclev10015058m.g, Ciclev10022285m.g, Ciclev10002077m.g, Ciclev10012085m.g, Ciclev10013515m.g, Ciclev10013869m.g, Ciclev10015613m.g, Ciclev10021199m.g, Ciclev10032693m.g, Ciclev10010607m.g,
Ciclev10002321m.g, Ciclev10007764m.g, Ciclev10003486m.g, Ciclev10027686m.g, Ciclev10013630m.g, Ciclev10021210m.g, Ciclev10005809m.g, Ciclev10014929m.g, Ciclev10028453m.g, Ciclev10013107m.g, Ciclev10022427m.g, Ciclev10021742m.g, Ciclev10007389m.g, Ciclev10005172m.g, Ciclev10024621m.g, Ciclev10020838m.g, Ciclev10017788m.g, Ciclev10021928m.g, Ciclev10020141m.g, Ciclev10002505m.g, Ciclev10021186m.g, Ciclev10018484m.g, Ciclev10003431m.g, Ciclev10017775m.g, Ciclev10000457m.g,
Ciclev10004775m.g, Ciclev10015140m.g, Ciclev10029640m.g, Ciclev10013618m.g, Ciclev10009938m.g, Ciclev10000467m.g, Ciclev10027398m.g, Ciclev10032642m.g, Ciclev10021414m.g, Ciclev10014735m.g, Ciclev10012743m.g, Ciclev10032432m.g, Ciclev10026573m.g, Ciclev10012971m.g, Ciclev10033601m.g, Ciclev10010397m.g, Ciclev10024182m.g, Ciclev10028601m.g, Ciclev10019778m.g, Ciclev10030859m.g, Ciclev10020672m.g, Ciclev10029032m.g, Ciclev10029892m.g, Ciclev10024233m.g, Ciclev10010437m.g,
Ciclev10032373m.g, Ciclev10017820m.g, Ciclev10029198m.g, Ciclev10002637m.g, Ciclev10025411m.g, Ciclev10031723m.g, Ciclev10032356m.g, Ciclev10014715m.g, Ciclev10002390m.g, Ciclev10004641m.g, Ciclev10007569m.g, Ciclev10013829m.g, Ciclev10003187m.g, Ciclev10023681m.g, Ciclev10031656m.g, Ciclev10001181m.g, Ciclev10013199m.g, Ciclev10002355m.g, Ciclev10022548m.g, Ciclev10007249m.g, Ciclev10024054m.g, Ciclev10032946m.g, Ciclev10020027m.g, Ciclev10027712m.g, Ciclev10011425m.g,
Ciclev10018181m.g, Ciclev10019251m.g, Ciclev10016655m.g, Ciclev10010914m.g, Ciclev10020945m.g, Ciclev10013330m.g, Ciclev10016702m.g, Ciclev10013740m.g, Ciclev10008244m.g, Ciclev10014388m.g, Ciclev10018737m.g, Ciclev10003581m.g, Ciclev10011044m.g, Ciclev10026879m.g, Ciclev10015905m.g, Ciclev10020633m.g, Ciclev10009493m.g, Ciclev10015483m.g, Ciclev10028518m.g, Ciclev10019147m.g, Ciclev10026699m.g, Ciclev10027189m.g, Ciclev10028857m.g, Ciclev10009007m.g, Ciclev10030976m.g,
Ciclev10003408m.g, Ciclev10018633m.g, Ciclev10008136m.g, Ciclev10005484m.g, Ciclev10008865m.g, Ciclev10006232m.g, Ciclev10015835m.g, Ciclev10004957m.g, Ciclev10013051m.g, Ciclev10002391m.g, Ciclev10000612m.g, Ciclev10000334m.g, Ciclev10007531m.g, Ciclev10001047m.g, Ciclev10031198m.g, Ciclev10010515m.g, Ciclev10001261m.g, Ciclev10009827m.g, Ciclev10020902m.g, Ciclev10017804m.g, Ciclev10020208m.g, Ciclev10021025m.g, Ciclev10018251m.g, Ciclev10032059m.g, Ciclev10010016m.g,
Ciclev10030559m.g, Ciclev10005042m.g, Ciclev10013566m.g, Ciclev10018714m.g, Ciclev10015437m.g, Ciclev10020887m.g, Ciclev10021807m.g, Ciclev10024391m.g, Ciclev10033942m.g, Ciclev10006645m.g, Ciclev10004390m.g, Ciclev10024556m.g, Ciclev10027878m.g, Ciclev10024792m.g, Ciclev10003490m.g, Ciclev10017397m.g, Ciclev10027180m.g, Ciclev10006327m.g, Ciclev10001076m.g, Ciclev10024124m.g, Ciclev10031793m.g, Ciclev10033523m.g, Ciclev10002059m.g, Ciclev10014053m.g, Ciclev10003115m.g,
Ciclev10008116m.g, Ciclev10016110m.g, Ciclev10012015m.g, Ciclev10016037m.g, Ciclev10014781m.g, Ciclev10025354m.g, Ciclev10006197m.g, Ciclev10028922m.g, Ciclev10014189m.g, Ciclev10029960m.g, Ciclev10022769m.g, Ciclev10018094m.g, Ciclev10027178m.g, Ciclev10020405m.g, Ciclev10030948m.g, Ciclev10003528m.g, Ciclev10025467m.g, Ciclev10010159m.g, Ciclev10028201m.g, Ciclev10013195m.g, Ciclev10012553m.g, Ciclev10010487m.g, Ciclev10007148m.g, Ciclev10033091m.g, Ciclev10018184m.g,
Ciclev10015642m.g, Ciclev10000781m.g, Ciclev10025319m.g, Ciclev10015400m.g, Ciclev10014889m.g, Ciclev10021628m.g, Ciclev10011020m.g, Ciclev10028358m.g, Ciclev10023045m.g, Ciclev10024575m.g, Ciclev10019510m.g, Ciclev10027362m.g, Ciclev10015479m.g, Ciclev10028503m.g, Ciclev10014231m.g, Ciclev10003294m.g, Ciclev10030418m.g, Ciclev10028977m.g, Ciclev10001424m.g, Ciclev10005781m.g, Ciclev10020528m.g, Ciclev10003789m.g, Ciclev10024174m.g, Ciclev10025682m.g, Ciclev10019973m.g,
Ciclev10008260m.g, Ciclev10023795m.g, Ciclev10004704m.g, Ciclev10025727m.g, Ciclev10000461m.g, Ciclev10004817m.g, Ciclev10011151m.g, Ciclev10002698m.g, Ciclev10026659m.g, Ciclev10015055m.g, Ciclev10013536m.g, Ciclev10003771m.g, Ciclev10026974m.g, Ciclev10002007m.g, Ciclev10029795m.g, Ciclev10032086m.g, Ciclev10026377m.g, Ciclev10016858m.g, Ciclev10033178m.g, Ciclev10031531m.g, Ciclev10010340m.g, Ciclev10003709m.g, Ciclev10031362m.g, Ciclev10000848m.g, Ciclev10008509m.g,
Ciclev10003024m.g, Ciclev10004203m.g, Ciclev10021762m.g, Ciclev10026687m.g, Ciclev10024617m.g, Ciclev10018121m.g, Ciclev10006639m.g, Ciclev10020907m.g, Ciclev10028480m.g, Ciclev10019963m.g, Ciclev10013212m.g, Ciclev10021981m.g, Ciclev10031447m.g, Ciclev10018190m.g, Ciclev10033543m.g, Ciclev10003722m.g, Ciclev10011017m.g, Ciclev10000947m.g, Ciclev10011110m.g, Ciclev10005865m.g, Ciclev10006173m.g, Ciclev10016982m.g, Ciclev10006579m.g, Ciclev10016632m.g, Ciclev10011298m.g,
Ciclev10009789m.g, Ciclev10004981m.g, Ciclev10018533m.g, Ciclev10009769m.g, Ciclev10010689m.g, Ciclev10006590m.g, Ciclev10030229m.g, Ciclev10030752m.g, Ciclev10005761m.g, Ciclev10012189m.g, Ciclev10010054m.g, Ciclev10018342m.g, Ciclev10006913m.g, Ciclev10024276m.g, Ciclev10024033m.g, Ciclev10022720m.g, Ciclev10009990m.g, Ciclev10008154m.g, Ciclev10025447m.g

Regulon: Ciclev10020717m.g targets
